Organism: Oryza punctata
Source: PlantRegMap (part 1 of 7)
Method: promoter scan with the factor's binding motif, no further support

Genes with the motif in their promoter (12530):
OPUNC04G25020, OPUNC06G20050, OPUNC02G09470, OPUNC10G08930, OPUNC05G01300, OPUNC04G27380, EPlOPUG00000000161, EPlOPUG00000003295, OPUNC12G17670, OPUNC05G11670, OPUNC09G09030, OPUNC08G05660, OPUNC11G12790, OPUNC08G10340, OPUNC10G11010, OPUNC04G10860, EPlOPUG00000001912, OPUNC01G38930, OPUNC08G21240, EPlOPUG00000003369, OPUNC06G21070, OPUNC08G13670, OPUNC01G37700, OPUNC02G01210, OPUNC02G34720,
OPUNC07G00290, OPUNC03G13400, OPUNC01G07880, OPUNC06G04640, OPUNC07G07760, OPUNC12G06820, OPUNC08G00150, OPUNC02G04210, OPUNC04G17270, OPUNC03G38460, OPUNC06G24330, OPUNC01G01210, OPUNC08G10280, OPUNC08G04800, OPUNC03G24300, OPUNC12G12120, OPUNC09G18770, OPUNC10G06760, OPUNC04G26430, OPUNC09G06630, OPUNC07G25470, OPUNC12G11290, OPUNC03G24870, OPUNC02G23140, OPUNC06G06620,
OPUNC08G09780, OPUNC01G17420, OPUNC04G05290, OPUNC11G01270, OPUNC01G19230, EPlOPUG00000000197, OPUNC07G16820, OPUNC11G05080, OPUNC12G02120, OPUNC02G22010, OPUNC05G24720, OPUNC01G20220, OPUNC12G07670, OPUNC03G08300, OPUNC03G16360, OPUNC09G02960, OPUNC03G04570, OPUNC02G05350, OPUNC02G30690, OPUNC01G44160, OPUNC07G07450, OPUNC06G09770, OPUNC06G20470, OPUNC06G12560, OPUNC03G15810,
OPUNC02G09360, OPUNC03G26990, OPUNC11G04640, OPUNC08G13020, OPUNC06G09240, OPUNC01G32500, OPUNC12G10360, OPUNC10G17660, OPUNC04G15030, OPUNC02G01220, OPUNC05G22580, OPUNC10G07620, OPUNC12G11620, OPUNC07G18790, OPUNC01G11190, OPUNC06G08950, OPUNC07G25740, OPUNC03G31390, OPUNC12G03450, OPUNC03G34950, OPUNC09G14900, OPUNC02G27530, OPUNC11G01460, OPUNC09G04870, OPUNC03G01510,
OPUNC08G00040, OPUNC07G00340, OPUNC11G14270, OPUNC02G10200, OPUNC05G20080, OPUNC06G07350, OPUNC01G16310, OPUNC05G01130, OPUNC12G04140, OPUNC01G34940, OPUNC06G14930, OPUNC04G16470, OPUNC01G11110, OPUNC10G16370, OPUNC06G12840, OPUNC06G06980, OPUNC11G06160, OPUNC06G21550, OPUNC01G16820, OPUNC10G13530, OPUNC07G05010, OPUNC05G08050, OPUNC10G05250, OPUNC12G18170, OPUNC02G26500,
EPlOPUG00000003054, OPUNC05G14720, OPUNC09G07800, OPUNC06G24800, OPUNC03G37560, OPUNC02G26690, OPUNC02G35040, OPUNC12G07090, OPUNC08G16300, OPUNC03G20190, OPUNC01G02860, OPUNC01G37260, OPUNC04G13720, OPUNC02G01800, EPlOPUG00000003516, OPUNC05G05360, OPUNC05G21500, OPUNC06G07080, OPUNC01G31590, EPlOPUG00000001413, OPUNC11G04360, OPUNC10G01940, OPUNC06G14210, OPUNC09G08650, OPUNC01G01660,
OPUNC09G06860, EPlOPUG00000004370, OPUNC03G23700, OPUNC07G15040, OPUNC01G00840, OPUNC02G18310, EPlOPUG00000000170, OPUNC03G30770, OPUNC09G05300, OPUNC03G18280, OPUNC11G11180, OPUNC09G11060, OPUNC01G43610, OPUNC02G28760, OPUNC07G01700, OPUNC03G22010, OPUNC08G06980, OPUNC01G26110, OPUNC03G06580, OPUNC07G06890, OPUNC09G03460, OPUNC02G28120, OPUNC04G00530, OPUNC03G31350, OPUNC09G06750,
OPUNC12G15670, OPUNC07G15830, OPUNC08G20660, OPUNC10G07230, OPUNC06G25540, OPUNC10G07670, OPUNC02G26780, OPUNC01G10750, OPUNC11G09540, OPUNC08G08950, OPUNC03G33760, OPUNC05G13740, OPUNC02G19360, OPUNC12G11800, OPUNC04G15110, OPUNC08G11220, OPUNC09G07970, OPUNC05G10960, OPUNC08G04370, OPUNC10G03000, OPUNC01G06090, OPUNC11G02590, OPUNC05G06170, OPUNC07G12510, OPUNC01G16440,
OPUNC07G22770, OPUNC12G17020, OPUNC07G21920, OPUNC01G21520, OPUNC09G02920, OPUNC02G04620, OPUNC07G01070, OPUNC07G12430, OPUNC02G08770, OPUNC02G01230, OPUNC05G20350, OPUNC01G32530, EPlOPUG00000003014, OPUNC03G21080, EPlOPUG00000004907, OPUNC04G15660, OPUNC11G16720, OPUNC04G00980, OPUNC12G00850, OPUNC05G07110, OPUNC03G07730, OPUNC09G11270, OPUNC01G04730, OPUNC12G05430, OPUNC01G18130,
OPUNC06G04950, OPUNC02G02780, OPUNC01G37370, OPUNC12G02340, OPUNC12G11850, OPUNC02G02500, OPUNC01G02220, OPUNC01G16730, OPUNC01G37390, OPUNC05G16830, OPUNC07G21240, OPUNC01G18880, OPUNC11G14620, OPUNC11G08070, OPUNC11G13060, OPUNC01G29900, OPUNC05G03060, OPUNC08G00340, OPUNC06G05440, OPUNC08G15550, OPUNC03G01890, OPUNC05G21840, OPUNC07G04240, OPUNC01G21190, OPUNC03G27860,
OPUNC08G21980, OPUNC05G19610, OPUNC03G31790, OPUNC05G15180, OPUNC09G00620, OPUNC10G01700, OPUNC08G20540, OPUNC03G25200, OPUNC01G13370, OPUNC07G23360, OPUNC04G11320, OPUNC07G06170, OPUNC05G25590, OPUNC12G16060, OPUNC01G03680, OPUNC03G16440, OPUNC03G34790, OPUNC03G28770, OPUNC04G11610, OPUNC01G19060, OPUNC07G03810, OPUNC04G25540, OPUNC10G07610, OPUNC08G02910, OPUNC05G25150,
OPUNC04G05530, OPUNC07G15400, OPUNC01G19460, OPUNC08G11770, OPUNC11G04490, OPUNC02G00640, OPUNC06G21000, OPUNC03G32970, EPlOPUG00000002505, OPUNC04G04520, OPUNC05G02930, OPUNC05G09670, OPUNC11G04890, OPUNC06G07570, OPUNC04G25320, OPUNC08G00840, OPUNC03G35980, OPUNC06G21320, OPUNC07G21880, OPUNC01G10090, OPUNC01G22620, OPUNC06G22410, OPUNC05G25320, OPUNC03G23430, OPUNC11G19850,
OPUNC05G23440, OPUNC03G38390, OPUNC12G16570, OPUNC03G28530, OPUNC02G14760, OPUNC06G20420, OPUNC09G06370, OPUNC03G19700, OPUNC10G06260, OPUNC07G23740, OPUNC07G15020, OPUNC10G17510, OPUNC03G29150, OPUNC07G16180, OPUNC01G18980, OPUNC08G12400, EPlOPUG00000003210, OPUNC06G21790, OPUNC01G02820, OPUNC08G21590, OPUNC04G01080, OPUNC04G08520, OPUNC12G11460, OPUNC12G00050, OPUNC12G07950,
OPUNC10G14200, OPUNC01G01460, OPUNC04G19950, OPUNC06G11070, OPUNC12G03110, OPUNC09G12660, OPUNC06G12070, OPUNC07G02080, OPUNC08G03430, OPUNC02G09810, OPUNC02G25340, OPUNC04G03240, OPUNC01G08310, OPUNC09G18600, OPUNC07G23640, OPUNC01G42240, OPUNC12G16760, OPUNC06G06890, OPUNC05G24160, OPUNC05G04530, OPUNC01G11830, OPUNC01G43200, OPUNC09G10550, OPUNC09G05020, OPUNC09G15640,
EPlOPUG00000002859, OPUNC05G05970, OPUNC12G07220, OPUNC05G13670, OPUNC05G15310, OPUNC07G03180, OPUNC02G17410, OPUNC03G25940, OPUNC08G13690, OPUNC12G07180, OPUNC05G04950, OPUNC11G19400, OPUNC02G15140, OPUNC06G19610, OPUNC01G04280, OPUNC01G22530, OPUNC01G43220, OPUNC08G01730, OPUNC10G12360, OPUNC02G17420, OPUNC02G12180, OPUNC11G05410, OPUNC06G02460, OPUNC01G20530, OPUNC11G03250,
OPUNC02G03740, OPUNC03G26810, OPUNC02G07980, OPUNC02G10190, OPUNC06G13700, EPlOPUG00000003941, OPUNC11G15370, OPUNC07G12720, OPUNC09G11830, OPUNC01G04630, OPUNC02G30940, OPUNC03G03180, OPUNC01G07820, OPUNC11G13500, OPUNC12G03660, OPUNC03G06970, OPUNC07G15740, OPUNC06G00370, OPUNC05G18800, EPlOPUG00000004182, OPUNC02G20640, OPUNC06G11150, OPUNC01G18710, OPUNC04G10610, OPUNC08G11490,
OPUNC06G16700, OPUNC07G25230, OPUNC01G38660, EPlOPUG00000000243, OPUNC06G13870, OPUNC02G33030, OPUNC02G05890, OPUNC11G07180, OPUNC01G37000, OPUNC05G05070, OPUNC12G12380, OPUNC01G29630, OPUNC01G27060, OPUNC06G05650, OPUNC01G44280, OPUNC06G10010, OPUNC02G29880, OPUNC09G07650, OPUNC05G17280, OPUNC05G22870, OPUNC03G13880, OPUNC01G26410, OPUNC04G22180, OPUNC09G13500, OPUNC08G01230,
OPUNC02G20220, OPUNC07G05780, OPUNC04G19270, OPUNC01G10430, OPUNC05G15250, OPUNC06G09150, OPUNC06G18910, OPUNC01G30290, OPUNC03G19210, OPUNC09G14100, OPUNC01G11590, OPUNC01G37300, OPUNC09G01150, OPUNC01G23010, OPUNC08G13420, OPUNC08G07760, EPlOPUG00000003948, OPUNC01G29160, OPUNC05G05040, OPUNC04G27490, OPUNC04G27190, OPUNC08G21910, OPUNC08G05220, OPUNC04G08430, OPUNC05G10680,
OPUNC06G00980, EPlOPUG00000000602, OPUNC06G25790, OPUNC01G27300, OPUNC01G43800, OPUNC06G25160, OPUNC02G07040, OPUNC08G06990, OPUNC01G07920, OPUNC12G05350, OPUNC08G14170, OPUNC06G04940, OPUNC10G07420, OPUNC04G00820, OPUNC04G03020, OPUNC06G11670, OPUNC06G14170, EPlOPUG00000003953, OPUNC01G02690, OPUNC04G06390, OPUNC06G14190, OPUNC08G02180, OPUNC06G10670, OPUNC01G00300, OPUNC10G18160,
OPUNC02G19660, OPUNC08G11090, OPUNC12G15560, OPUNC10G09760, OPUNC03G00050, OPUNC01G44300, OPUNC05G00650, OPUNC01G14720, OPUNC02G21950, OPUNC06G09780, OPUNC11G05580, OPUNC01G38240, OPUNC06G15580, OPUNC06G09140, OPUNC04G15340, OPUNC07G20120, OPUNC02G35460, OPUNC05G15810, OPUNC06G23880, OPUNC03G24940, OPUNC06G19750, OPUNC03G32730, EPlOPUG00000004000, OPUNC10G14720, OPUNC05G09610,
EPlOPUG00000002985, OPUNC03G11030, OPUNC03G02090, EPlOPUG00000000231, OPUNC03G13360, OPUNC02G34130, OPUNC01G09760, OPUNC02G23940, OPUNC02G18930, OPUNC11G03180, OPUNC02G04840, EPlOPUG00000000716, OPUNC09G03950, OPUNC02G20340, OPUNC08G07410, OPUNC05G00550, OPUNC12G11720, OPUNC01G30110, OPUNC03G05900, EPlOPUG00000003483, OPUNC02G05950, OPUNC03G27280, EPlOPUG00000003096, OPUNC09G17890, OPUNC06G12400,
OPUNC11G13430, OPUNC06G10600, OPUNC01G30940, OPUNC09G15560, OPUNC11G12440, OPUNC05G11910, OPUNC11G12260, OPUNC01G43760, OPUNC02G24370, OPUNC03G30930, OPUNC07G04320, OPUNC07G04970, OPUNC08G03130, OPUNC10G09380, OPUNC11G03020, OPUNC08G01930, OPUNC01G07350, OPUNC07G17270, OPUNC05G01480, OPUNC04G23930, OPUNC06G21520, OPUNC01G22810, OPUNC08G09880, OPUNC09G09850, OPUNC06G14480,
OPUNC03G12790, OPUNC06G16450, OPUNC03G04870, OPUNC07G04640, OPUNC07G13720, OPUNC01G42650, OPUNC03G24710, OPUNC02G10120, OPUNC09G15480, OPUNC03G14190, OPUNC07G15390, OPUNC10G15830, OPUNC08G04880, OPUNC07G07170, OPUNC01G15070, OPUNC04G13880, OPUNC01G37490, OPUNC03G28070, OPUNC01G03580, OPUNC07G16850, OPUNC04G19760, OPUNC05G03140, OPUNC06G21960, OPUNC08G02810, OPUNC07G18710,
OPUNC04G04070, OPUNC01G32270, OPUNC10G15120, OPUNC02G03930, OPUNC07G11750, OPUNC11G09580, OPUNC03G15490, OPUNC03G08150, OPUNC08G05160, OPUNC05G07740, OPUNC09G16730, OPUNC10G01050, OPUNC06G03040, OPUNC04G18170, OPUNC04G08450, OPUNC01G22340, OPUNC01G33480, OPUNC06G05420, OPUNC04G11180, OPUNC07G05300, OPUNC07G19920, OPUNC05G09640, OPUNC10G13500, OPUNC03G22630, OPUNC03G38420,
OPUNC10G14530, OPUNC01G16190, OPUNC10G17220, OPUNC05G24080, OPUNC02G35490, OPUNC07G21960, OPUNC06G05900, OPUNC10G10170, OPUNC05G14820, OPUNC02G29630, OPUNC08G04550, OPUNC01G23520, OPUNC03G34370, OPUNC01G07700, OPUNC05G15520, OPUNC05G24690, OPUNC02G09250, OPUNC03G34650, OPUNC02G16400, OPUNC11G06310, OPUNC02G01260, OPUNC01G39350, OPUNC10G15040, OPUNC12G10730, OPUNC02G34330,
OPUNC11G15270, OPUNC03G20150, OPUNC05G13940, OPUNC07G13710, OPUNC09G01740, OPUNC11G05530, OPUNC01G28520, EPlOPUG00000004026, OPUNC08G12990, OPUNC03G18800, PU11, OPUNC03G17390, OPUNC02G15620, OPUNC03G33060, OPUNC04G16700, OPUNC03G28540, OPUNC05G21070, OPUNC05G13600, OPUNC11G13510, OPUNC04G13450, OPUNC06G16250, OPUNC02G08650, OPUNC01G02680, OPUNC05G14070, OPUNC02G11580,
OPUNC04G08830, OPUNC03G32590, OPUNC03G10770, OPUNC10G00570, OPUNC08G20510, OPUNC04G16570, OPUNC04G21730, OPUNC06G03980, OPUNC04G22910, OPUNC02G33000, OPUNC02G22400, EPlOPUG00000003044, OPUNC05G24280, OPUNC09G06720, OPUNC02G09500, OPUNC07G23730, OPUNC01G01550, OPUNC06G20740, OPUNC02G19190, OPUNC02G01090, OPUNC06G10470, OPUNC03G38290, OPUNC01G05170, OPUNC01G03250, OPUNC12G15470,
OPUNC05G05010, OPUNC04G13580, OPUNC05G04010, OPUNC07G20990, OPUNC03G08130, OPUNC09G13180, OPUNC04G02210, OPUNC09G17970, OPUNC09G12120, OPUNC10G05810, OPUNC09G03760, OPUNC01G39140, OPUNC09G11850, OPUNC08G15600, OPUNC10G12670, OPUNC07G14420, OPUNC04G11860, OPUNC07G01090, OPUNC07G03800, OPUNC08G05960, OPUNC05G23790, OPUNC10G07100, OPUNC02G18890, OPUNC02G11320, OPUNC04G08500,
OPUNC12G03840, OPUNC01G03300, OPUNC10G06280, OPUNC06G07100, OPUNC05G00990, OPUNC02G27150, OPUNC05G10010, OPUNC01G07160, OPUNC06G01110, OPUNC02G32660, OPUNC03G00300, OPUNC05G23620, OPUNC08G18830, OPUNC05G22370, OPUNC01G03540, OPUNC03G10340, OPUNC02G11490, OPUNC05G25240, OPUNC08G00830, OPUNC04G01280, OPUNC03G00720, OPUNC05G18360, OPUNC03G29570, OPUNC03G04550, OPUNC01G06690,
OPUNC09G02650, OPUNC01G08030, OPUNC08G05900, OPUNC11G13400, OPUNC04G04040, OPUNC06G16550, OPUNC02G02210, OPUNC07G18100, OPUNC05G11960, OPUNC03G25770, OPUNC06G08600, OPUNC02G22060, EPlOPUG00000001003, OPUNC05G17010, OPUNC06G02320, OPUNC01G04790, OPUNC06G11130, OPUNC09G07470, OPUNC10G00740, OPUNC11G07920, OPUNC01G10170, OPUNC04G22080, OPUNC05G04920, EPlOPUG00000004655, OPUNC06G09570,
OPUNC07G03080, OPUNC03G10950, OPUNC03G01030, OPUNC10G07150, OPUNC08G09760, OPUNC03G01490, OPUNC05G23720, OPUNC04G15090, OPUNC05G23430, OPUNC06G06770, OPUNC02G19990, OPUNC07G23320, OPUNC08G11060, OPUNC10G06180, OPUNC01G35730, OPUNC10G14860, OPUNC09G13950, OPUNC01G11050, OPUNC02G34640, OPUNC11G00170, OPUNC01G21680, OPUNC12G04320, OPUNC11G15820, OPUNC07G05640, OPUNC02G30430,
OPUNC08G09120, OPUNC01G12780, OPUNC04G25730, OPUNC09G10130, OPUNC01G37580, OPUNC05G11050, OPUNC06G16710, OPUNC03G24160, OPUNC03G12890, OPUNC06G13910, OPUNC12G16970, OPUNC07G23050, OPUNC07G02020, OPUNC10G16580, OPUNC09G02550, OPUNC06G08290, OPUNC01G07770, OPUNC01G20340, OPUNC03G24830, OPUNC03G29160, OPUNC07G23450, OPUNC04G18510, OPUNC04G05140, OPUNC10G02280, OPUNC12G12070,
OPUNC01G33080, OPUNC11G04060, OPUNC03G21730, OPUNC08G08750, OPUNC02G17370, OPUNC10G01110, OPUNC01G15940, OPUNC11G10320, OPUNC06G24590, OPUNC11G08750, OPUNC10G06190, OPUNC04G07660, OPUNC01G07780, OPUNC11G15650, OPUNC03G38810, OPUNC08G06540, OPUNC03G15000, OPUNC11G11590, OPUNC04G27750, OPUNC10G13310, OPUNC09G10590, OPUNC01G06600, OPUNC09G12050, OPUNC02G34440, OPUNC08G21320,
OPUNC09G03070, OPUNC04G09580, OPUNC12G05950, OPUNC12G15430, OPUNC02G28460, OPUNC05G16320, OPUNC02G03380, OPUNC01G35280, OPUNC10G08220, OPUNC01G04140, OPUNC09G06890, OPUNC02G11900, OPUNC10G04580, OPUNC05G04200, OPUNC11G00320, OPUNC06G17240, OPUNC05G24340, OPUNC04G13890, OPUNC11G04520, OPUNC01G19000, OPUNC06G21050, OPUNC10G16860, OPUNC09G16480, OPUNC05G05410, OPUNC04G11110,
OPUNC02G15030, OPUNC01G19510, OPUNC03G17710, OPUNC05G08450, OPUNC10G13770, OPUNC03G15870, OPUNC01G12670, OPUNC06G02340, OPUNC04G07780, OPUNC09G10730, OPUNC12G01950, OPUNC04G24020, OPUNC12G08940, OPUNC06G22130, OPUNC07G02850, OPUNC03G16720, OPUNC10G05180, OPUNC01G17910, OPUNC12G15870, OPUNC12G05420, OPUNC02G26630, OPUNC10G03610, EPlOPUG00000003344, OPUNC01G39230, OPUNC08G01020,
OPUNC10G07490, OPUNC12G04860, OPUNC08G13310, OPUNC07G24450, EPlOPUG00000002607, OPUNC01G10040, OPUNC02G01940, OPUNC01G42120, OPUNC12G05510, OPUNC04G15900, OPUNC07G09350, EPlOPUG00000001517, OPUNC03G04510, OPUNC07G01350, OPUNC11G00480, OPUNC09G07440, OPUNC09G12380, OPUNC08G08440, OPUNC01G05930, OPUNC09G04630, OPUNC08G17830, OPUNC01G05130, OPUNC07G08360, OPUNC02G04230, OPUNC03G25250,
OPUNC01G28870, OPUNC01G03740, OPUNC06G06680, OPUNC03G04230, OPUNC01G00180, OPUNC01G09970, OPUNC03G25400, OPUNC02G18380, OPUNC11G11320, OPUNC08G20730, OPUNC01G43960, OPUNC06G20360, OPUNC03G00810, OPUNC09G18760, OPUNC06G07050, OPUNC07G21290, OPUNC03G29120, OPUNC02G10740, OPUNC04G27610, OPUNC11G02530, OPUNC01G43690, OPUNC03G13870, OPUNC04G12810, OPUNC01G15830, OPUNC06G07490,
OPUNC04G11050, OPUNC04G11830, OPUNC05G12050, OPUNC02G35720, OPUNC07G22370, OPUNC06G03620, OPUNC03G10570, OPUNC04G08210, OPUNC03G19860, OPUNC03G01870, OPUNC06G03230, OPUNC02G02600, OPUNC08G10560, OPUNC03G32060, OPUNC02G28840, OPUNC12G09880, OPUNC05G19210, OPUNC03G30960, OPUNC06G19810, OPUNC04G22840, OPUNC01G32310, OPUNC12G01550, OPUNC06G02280, OPUNC03G33770, OPUNC01G38060,
OPUNC05G05500, OPUNC01G31430, OPUNC11G02000, OPUNC07G13240, OPUNC01G00810, OPUNC07G22120, OPUNC02G30140, CYN, OPUNC06G07780, OPUNC05G20840, OPUNC01G07420, OPUNC05G15570, OPUNC07G07800, OPUNC01G24740, OPUNC09G08330, OPUNC04G27200, OPUNC04G07870, OPUNC03G17860, OPUNC03G18050, OPUNC10G11390, OPUNC04G26860, OPUNC07G24670, OPUNC09G04570, OPUNC01G25300, OPUNC01G15450,
OPUNC07G12870, OPUNC02G25680, OPUNC01G31330, OPUNC03G28480, OPUNC01G08010, OPUNC11G12670, OPUNC10G07460, OPUNC07G17990, OPUNC10G13710, OPUNC02G06120, OPUNC02G24400, OPUNC06G07150, OPUNC02G31550, OPUNC03G07990, EPlOPUG00000001998, OPUNC03G03680, OPUNC01G44430, OPUNC04G05490, OPUNC11G17420, OPUNC09G14750, LSM4, OPUNC03G36210, OPUNC06G16400, OPUNC06G04610, OPUNC10G10610,
OPUNC01G00120, OPUNC08G14320, OPUNC02G17980, OPUNC07G12930, OPUNC06G19510, OPUNC08G07600, OPUNC02G25980, OPUNC11G01710, OPUNC03G04160, OPUNC04G21490, OPUNC09G13880, OPUNC11G06320, OPUNC06G23050, OPUNC03G37790, OPUNC11G01530, OPUNC03G35160, OPUNC02G06110, OPUNC08G12110, OPUNC04G05400, OPUNC02G10650, OPUNC03G37770, OPUNC04G12630, OPUNC09G07220, OPUNC07G17250, OPUNC01G12650,
OPUNC02G22410, OPUNC08G02220, OPUNC06G12710, OPUNC07G05900, OPUNC07G09380, PURA, OPUNC09G12330, OPUNC12G09680, OPUNC12G14620, OPUNC07G00730, OPUNC02G18910, OPUNC09G15920, OPUNC05G22210, OPUNC04G18230, OPUNC04G06970, OPUNC01G36770, OPUNC08G11190, OPUNC01G33030, OPUNC04G16460, OPUNC02G16260, OPUNC01G17770, OPUNC02G16910, OPUNC01G33440, EPlOPUG00000003338, OPUNC06G24070,
OPUNC03G38950, OPUNC02G24160, OPUNC02G20690, OPUNC04G10270, OPUNC06G16960, OPUNC10G13830, OPUNC07G02490, OPUNC12G01390, OPUNC08G13000, OPUNC02G12190, OPUNC04G11840, OPUNC06G20220, OPUNC04G28180, OPUNC11G06350, OPUNC06G09990, EPlOPUG00000001119, OPUNC12G06590, OPUNC01G01910, OPUNC07G18560, OPUNC08G14900, OPUNC03G22680, EPlOPUG00000001258, OPUNC01G02960, OPUNC09G00800, OPUNC04G15630,
OPUNC05G16650, OPUNC02G26520, OPUNC05G13410, OPUNC09G15420, OPUNC08G03760, OPUNC06G24900, OPUNC03G24970, OPUNC08G07930, OPUNC03G26200, OPUNC10G05590, OPUNC03G29530, OPUNC06G18600, OPUNC05G02580, OPUNC02G02980, OPUNC08G21560, OPUNC06G22690, OPUNC12G04700, OPUNC11G03990, OPUNC07G08820, OPUNC12G14610, OPUNC10G15950, OPUNC07G21950, OPUNC07G00810, OPUNC01G04860, OPUNC08G03810,
OPUNC02G12550, OPUNC01G41370, OPUNC07G20850, OPUNC11G13140, OPUNC06G12950, OPUNC03G36440, OPUNC06G02440, OPUNC08G08500, OPUNC08G19680, OPUNC04G15870, OPUNC11G07130, EPlOPUG00000004663, OPUNC02G25970, OPUNC08G13270, OPUNC01G43710, OPUNC01G15220, OPUNC01G19070, OPUNC09G14860, OPUNC03G09040, OPUNC12G00450, OPUNC06G20490, OPUNC09G16270, OPUNC03G15790, EPlOPUG00000002111, OPUNC12G10280,
OPUNC06G09220, OPUNC08G04780, OPUNC11G12730, OPUNC11G12600, OPUNC07G04330, OPUNC08G18290, OPUNC05G15950, OPUNC03G30450, OPUNC04G17200, OPUNC06G18610, EPlOPUG00000000442, OPUNC11G06640, OPUNC01G06270, OPUNC04G00950, OPUNC03G38600, OPUNC04G21340, OPUNC03G25170, OPUNC01G06880, OPUNC05G08480, OPUNC09G05380, OPUNC08G09630, OPUNC12G14030, OPUNC11G06100, OPUNC03G29820, OPUNC06G07790,
OPUNC11G15280, OPUNC04G11170, OPUNC01G44350, OPUNC08G09960, OPUNC01G43740, OPUNC08G15630, OPUNC01G25940, OPUNC07G21720, OPUNC11G02930, OPUNC11G08770, OPUNC09G02060, OPUNC07G07400, OPUNC12G01900, OPUNC09G17710, OPUNC04G25070, OPUNC09G03230, OPUNC09G09040, OPUNC10G03070, OPUNC09G17030, OPUNC07G23620, OPUNC08G19860, OPUNC02G20100, OPUNC01G19910, OPUNC05G01180, OPUNC02G14390,
OPUNC02G31290, OPUNC06G16800, OPUNC04G02760, OPUNC11G04460, OPUNC12G14550, OPUNC02G26810, OPUNC10G13290, OPUNC02G33140, OPUNC09G04920, OPUNC01G26550, OPUNC03G30030, OPUNC02G14790, OPUNC02G05870, OPUNC08G04130, OPUNC07G13610, OPUNC11G07870, OPUNC08G18650, OPUNC11G05260, OPUNC02G11360, OPUNC05G00950, OPUNC03G06590, OPUNC06G09720, OPUNC01G34470, OPUNC01G04210, OPUNC05G12330,
OPUNC06G02350, OPUNC10G17750, OPUNC11G00340, OPUNC08G19370, OPUNC11G17450, OPUNC08G17410, EPlOPUG00000004199, OPUNC05G14530, OPUNC05G20090, OPUNC12G10900, OPUNC05G09190, OPUNC07G21410, OPUNC03G21760, OPUNC06G07170, OPUNC03G35090, OPUNC12G06190, OPUNC01G23770, OPUNC10G00260, OPUNC10G12210, OPUNC08G20310, OPUNC04G14810, OPUNC04G03310, OPUNC02G09300, OPUNC05G05050, OPUNC04G10760,
OPUNC09G13430, OPUNC08G14080, OPUNC04G13010, OPUNC11G10180, OPUNC07G04750, OPUNC12G15280, OPUNC03G36930, OPUNC04G27880, OPUNC12G06040, OPUNC12G03620, OPUNC06G15790, OPUNC12G08660, OPUNC07G25410, OPUNC01G10650, OPUNC06G25890, OPUNC07G23060, OPUNC04G12190, OPUNC12G11470, OPUNC07G15800, OPUNC03G09380, OPUNC07G05970, OPUNC03G09390, OPUNC11G04190, OPUNC07G20730, OPUNC09G15170,
OPUNC08G15650, OPUNC08G13320, OPUNC11G02280, OPUNC03G04810, OPUNC08G02130, OPUNC01G18520, OPUNC03G29170, OPUNC07G10510, OPUNC10G03140, OPUNC01G14560, OPUNC07G11120, OPUNC04G03740, OPUNC09G02470, OPUNC05G07580, OPUNC02G25790, OPUNC04G13830, OPUNC05G20890, OPUNC07G20450, OPUNC04G25060, OPUNC07G11680, OPUNC03G37710, OPUNC01G09630, OPUNC01G05470, OPUNC06G03680, OPUNC05G19240,
OPUNC12G05210, OPUNC09G12210, OPUNC10G05430, OPUNC01G40480, OPUNC11G19550, OPUNC03G34740, OPUNC05G16640, OPUNC02G27290, OPUNC03G24840, OPUNC12G10010, OPUNC04G10950, OPUNC05G12370, OPUNC09G14920, OPUNC12G09930, OPUNC01G18100, OPUNC06G23950, OPUNC02G19310, OPUNC06G04890, OPUNC07G17830, OPUNC06G05870, OPUNC03G16420, OPUNC10G14550, OPUNC03G34160, OPUNC03G13970, OPUNC02G09970,
OPUNC01G09100, OPUNC04G22990, OPUNC01G40750, OPUNC03G18680, OPUNC01G19380, OPUNC06G02680, OPUNC07G22970, OPUNC07G05050, OPUNC07G02100, OPUNC06G08620, OPUNC08G07380, OPUNC04G24410, OPUNC10G16260, OPUNC10G13560, OPUNC04G14570, OPUNC12G16370, OPUNC08G05930, OPUNC06G15910, OPUNC02G17300, OPUNC01G25980, OPUNC05G07040, OPUNC07G09960, OPUNC12G01830, OPUNC03G37330, OPUNC05G14280,
OPUNC06G05110, OPUNC07G20620, OPUNC01G13610, OPUNC05G19500, OPUNC12G02070, OPUNC09G16580, OPUNC09G00540, OPUNC01G41590, OPUNC03G04990, OPUNC06G04570, OPUNC01G43240, OPUNC06G04130, EPlOPUG00000004665, OPUNC10G07090, OPUNC04G19070, OPUNC01G04430, OPUNC03G31170, OPUNC05G05700, OPUNC06G00850, OPUNC04G01480, OPUNC05G23170, OPUNC04G23900, OPUNC07G22360, OPUNC07G10820, OPUNC06G11610,
OPUNC08G21210, OPUNC01G34750, OPUNC06G07110, OPUNC03G17110, OPUNC03G18720, EPlOPUG00000003062, OPUNC06G18750, OPUNC01G22440, OPUNC06G15310, OPUNC03G36010, OPUNC06G19760, OPUNC02G34730, OPUNC03G38560, OPUNC02G30410, OPUNC08G17820, OPUNC10G09880, OPUNC09G05810, OPUNC04G17190, OPUNC07G03510, OPUNC01G29130, OPUNC02G17520, OPUNC11G08540, OPUNC08G15270, OPUNC05G03150, OPUNC09G13070,
OPUNC06G15770, OPUNC06G12390, OPUNC08G00960, OPUNC05G25310, OPUNC03G14330, OPUNC02G16580, EPlOPUG00000004342, OPUNC01G22220, OPUNC02G05580, OPUNC02G09120, OPUNC05G06050, OPUNC12G07780, OPUNC06G05890, OPUNC05G06240, OPUNC08G19840, OPUNC10G12570, OPUNC01G19490, OPUNC06G24830, OPUNC01G09780, OPUNC02G31670, OPUNC03G16660, OPUNC09G13690, EPlOPUG00000004762, OPUNC06G07750, OPUNC01G14750,
OPUNC09G02070, OPUNC04G14190, OPUNC09G11430, OPUNC04G10230, OPUNC03G21490, OPUNC03G05080, OPUNC06G15730, OPUNC09G05590, OPUNC08G18350, OPUNC07G05500, OPUNC02G09240, OPUNC12G02780, OPUNC06G23900, OPUNC07G07370, OPUNC10G15060, OPUNC05G02990, OPUNC02G09290, OPUNC01G31890, OPUNC10G14450, OPUNC07G00280, OPUNC06G19430, OPUNC09G12710, OPUNC09G07600, OPUNC03G23850, OPUNC04G11300,
OPUNC05G13380, OPUNC04G15840, OPUNC02G24680, OPUNC07G14790, EPlOPUG00000002463, OPUNC12G14410, OPUNC03G34830, OPUNC12G16900, OPUNC10G11360, OPUNC10G17900, OPUNC12G16070, OPUNC04G06930, OPUNC03G06780, OPUNC07G04800, OPUNC12G11550, OPUNC03G31400, OPUNC10G03120, OPUNC01G10380, OPUNC08G00480, OPUNC09G13740, OPUNC01G23920, OPUNC01G05960, OPUNC03G18520, OPUNC02G09380, OPUNC05G19080,
OPUNC01G00250, OPUNC05G20490, OPUNC04G10570, OPUNC08G04700, OPUNC03G26610, OPUNC01G25200, OPUNC12G02830, OPUNC03G36220, OPUNC03G25500, OPUNC03G11800, OPUNC02G17650, OPUNC06G17160, OPUNC10G13900, OPUNC12G00100, OPUNC02G01240, OPUNC12G11910, OPUNC03G02590, OPUNC02G23580, OPUNC01G07440, OPUNC08G18590, OPUNC07G23020, OPUNC03G25340, EPlOPUG00000002027, OPUNC02G06180, OPUNC02G30160,
OPUNC03G30860, OPUNC04G00650, OPUNC12G15850, OPUNC04G11280, OPUNC04G06450, OPUNC10G10240, OPUNC03G34230, OPUNC12G04470, OPUNC10G12230, OPUNC01G31210, OPUNC12G16940, OPUNC08G19190, OPUNC03G13890, OPUNC07G02820, OPUNC02G16150, OPUNC01G36700, OPUNC09G00860, OPUNC04G10900, OPUNC04G26680, OPUNC01G16760, OPUNC03G02990, OPUNC12G01920, OPUNC09G15710, EPlOPUG00000001082, OPUNC03G07630,
OPUNC01G22160, OPUNC06G23300, OPUNC03G13170, OPUNC02G13140, OPUNC02G04960, OPUNC02G01560, OPUNC07G02810, OPUNC03G02620, OPUNC08G00560, OPUNC04G12330, OPUNC12G16750, OPUNC02G04710, OPUNC09G02450, OPUNC07G19790, OPUNC03G18090, OPUNC08G13890, EPlOPUG00000000445, OPUNC09G11660, OPUNC07G05650, OPUNC02G30810, OPUNC09G16760, OPUNC02G07010, OPUNC07G23700, OPUNC01G23240, OPUNC01G15320,
OPUNC06G13740, OPUNC02G00340, OPUNC01G11230, OPUNC05G17890, OPUNC02G04670, EPlOPUG00000004868, OPUNC07G13700, OPUNC10G01820, OPUNC07G06880, OPUNC01G08900, OPUNC05G12470, OPUNC04G00410, OPUNC01G44190, EPlOPUG00000001172, OPUNC06G14560, OPUNC06G06090, OPUNC01G09340, OPUNC10G09390, OPUNC03G23460, OPUNC01G20930, OPUNC05G18060, MED4, OPUNC04G17790, OPUNC09G04170, OPUNC02G04950,
OPUNC08G02010, OPUNC07G00350, OPUNC02G02370, OPUNC02G15730, OPUNC03G36780, OPUNC03G12210, OPUNC10G08550, OPUNC07G07620, OPUNC05G01650, OPUNC08G03740, OP_Ba0089L24.30, OPUNC10G09800, OPUNC07G12670, OPUNC10G14470, OPUNC07G21050, OPUNC09G11150, OPUNC12G18620, OPUNC05G16660, OPUNC03G03970, EPlOPUG00000000496, OPUNC02G08240, OPUNC03G21290, OPUNC08G06400, OPUNC06G17210, OPUNC02G33680,
OPUNC01G37640, OPUNC09G17390, OPUNC05G07850, OPUNC07G04760, OPUNC03G35620, OPUNC07G01410, OPUNC11G15390, OPUNC03G18820, OPUNC03G13540, OPUNC12G16830, OPUNC12G10720, OPUNC12G17050, OPUNC10G08560, OPUNC12G01090, OPUNC12G02130, EPlOPUG00000003919, OPUNC11G11080, OPUNC11G20190, OPUNC05G00260, OPUNC06G24280, OPUNC02G30550, OPUNC01G09860, OPUNC08G19560, OPUNC04G15370, OPUNC07G03940,
OPUNC02G06880, OPUNC07G11540, OPUNC05G23070, OPUNC05G25800, OPUNC11G02690, OPUNC12G15900, OPUNC03G03490, OPUNC08G17420, OPUNC07G09110, OPUNC09G13670, OPUNC04G24480, OPUNC09G08290, OPUNC10G00750, OPUNC08G09610, OPUNC12G05070, OPUNC04G20900, OPUNC09G00340, EPlOPUG00000000558, OPUNC01G34040, OPUNC01G27170, OPUNC01G42350, OPUNC05G03030, OPUNC02G11690, OPUNC03G01040, OPUNC07G02050,
OPUNC12G02210, OPUNC11G10820, OPUNC02G23750, OPUNC08G20000, OPUNC11G08250, OPUNC11G18500, OPUNC03G12830, OPUNC06G06230, OPUNC04G27100, OPUNC11G03160, OPUNC08G00910, OPUNC02G19670, OPUNC01G05210, OPUNC03G33610, OPUNC01G06910, OPUNC12G02160, OPUNC01G24080, OPUNC04G20980, OPUNC12G14700, OPUNC08G20870, OPUNC06G07890, OPUNC09G07390, OPUNC07G20810, OPUNC03G10720, OPUNC07G03120,
OPUNC01G11690, OPUNC05G04900, OPUNC03G18830, OPUNC04G16880, OPUNC04G04100, OPUNC02G07120, OPUNC03G13320, OPUNC07G05120, OPUNC06G04750, OPUNC12G02050, OPUNC06G08210, OPUNC04G23010, OPUNC05G18210, OPUNC06G15900, OPUNC02G35090, OPUNC01G33280, OPUNC05G23150, OPUNC02G16770, OPUNC08G08760, OPUNC02G13400, OPUNC05G04710, OPUNC02G20400, OPUNC01G23180, OPUNC01G40260, OPUNC08G10580,
OPUNC10G17830, OPUNC02G05540, OPUNC07G25650, OPUNC03G17900, OPUNC07G07840, OPUNC06G07960, OPUNC12G04830, OPUNC09G01610, OPUNC12G17270, OPUNC06G23920, OPUNC01G40490, OPUNC08G21640, OPUNC01G39250, OPUNC08G20280, OPUNC11G07300, OPUNC04G24450, OPUNC08G14820, OPUNC05G00960, OPUNC05G20810, OPUNC01G33300, OPUNC02G25250, OPUNC03G13840, OPUNC02G18790, OPUNC06G24450, OPUNC07G18740,
OPUNC04G02610, OPUNC03G30420, OPUNC03G14110, OPUNC06G00070, OPUNC12G09170, OPUNC11G11610, OPUNC08G21300, OPUNC02G18390, OPUNC05G15640, OPUNC03G15880, OPUNC02G27800, OPUNC06G09600, OPUNC02G07230, OPUNC07G08250, OPUNC04G24910, OPUNC05G25700, OPUNC06G06720, OPUNC06G03030, OPUNC06G00620, OPUNC10G06620, OPUNC10G07280, OPUNC01G22870, OPUNC09G12340, OPUNC01G08940, OPUNC01G06080,
OPUNC04G19530, OPUNC03G17020, OPUNC10G05110, OPUNC11G13970, OPUNC09G13810, OPUNC02G34460, OPUNC10G05120, OPUNC11G08840, OPUNC12G00830, OPUNC05G05760, OPUNC06G05100, OPUNC07G21870, OPUNC08G12720, OPUNC02G04390, OPUNC03G05520, OPUNC03G30850, OPUNC01G28020, OPUNC07G16020, OPUNC02G27560, OPUNC05G11210, OPUNC01G10530, OPUNC10G02000, OPUNC10G05050, OPUNC03G02010, OPUNC09G07080,
OPUNC10G09990, OPUNC01G06540, OPUNC09G08570, OPUNC09G16060, OPUNC09G01620, OPUNC03G38780, OPUNC01G15110, OPUNC06G25250, EPlOPUG00000000625, OPUNC04G03070, OPUNC03G23880, OPUNC05G19070, OPUNC06G13160, OPUNC02G06170, EPlOPUG00000004822, OPUNC04G17870, OPUNC03G14030, OPUNC06G06790, OPUNC04G10120, OPUNC06G10370, OPUNC01G05110, OPUNC06G25600, OPUNC03G12640, OPUNC06G23890, OPUNC10G05710,
OPUNC01G29920, OPUNC08G16600, EPlOPUG00000002601, OPUNC07G00400, OPUNC03G00790, OPUNC03G29460, OPUNC06G22440, OPUNC02G29210, OPUNC06G17000, OPUNC07G12580, OPUNC02G33560, OPUNC01G37200, OPUNC12G14000, OPUNC01G39850, OPUNC12G06120, OPUNC12G05180, OPUNC09G18670, OPUNC04G19140, OPUNC01G14710, OPUNC01G30120, OPUNC07G16400, OPUNC07G11130, OPUNC04G00800, OPUNC03G04240, OPUNC10G15450

Regulon: OPUNC02G05940 targets
